EMBL GEMs Carnobacterium gallinarum DSM 4847 MT44: Glycolysis / Gluconeogenesis
Organism: Carnobacterium gallinarum DSM 4847 MT44
18 reactions and 26 genes.
The model file names no subsystems; reactions are grouped by the subsystem or pathway that their identifiers have in BiGG, VMH, KEGG or MetaCyc, so a group may be only a fragment of its pathway.

- D-Glycerate 2-phosphate <=> H2O + Phosphoenolpyruvate in the cytosol. Enolase (EC 4.2.1.11), encoded by WP_034563453.1.
- ADP + H+ + Phosphoenolpyruvate => ATP + Pyruvate in the cytosol. Pyruvate kinase (EC 2.7.1.40), encoded by WP_034559597.1.
- L-Lactate + NAD+ <=> H+ + NADH + Pyruvate in the cytosol. L-lactate dehydrogenase (EC 1.1.1.27), encoded by WP_034560990.1.
- CoA + NAD+ + Pyruvate => Acetyl-CoA + CO2 + NADH in the cytosol. Pyruvate dehydrogenase (EC 2.3.1.12), encoded by (WP_034559307.1 and WP_034559309.1 and WP_034559311.1) or (WP_034559305.1 and WP_034559307.1 and WP_034559309.1 and WP_034559311.1).
- NAD+ + Dihydrolipolprotein => H+ + NADH + Lipoylprotein in the cytosol. Glycine-cleavage complex (EC 1.8.1.4), encoded by WP_034559311.1.
- D-Glycerate 2-phosphate <=> 3-Phospho-D-glycerate in the cytosol. Phosphoglycerate mutase (EC 5.4.2.12), encoded by WP_034558525.1 or WP_034561876.1 or WP_034562714.1 or WP_034563545.1 or WP_084679820.1.
- 3-Phospho-D-glycerate + ATP <=> 3-Phospho-D-glyceroyl phosphate + ADP in the cytosol. Phosphoglycerate kinase (EC 2.7.2.3), encoded by WP_034563446.1.
- Glyceraldehyde 3-phosphate + NAD+ + Phosphate <=> 3-Phospho-D-glyceroyl phosphate + H+ + NADH in the cytosol. Glyceraldehyde-3-phosphate dehydrogenase (EC 1.2.1.59), encoded by WP_034562766.1 or WP_034563444.1.
- D-Fructose 1,6-bisphosphate <=> Dihydroxyacetone phosphate + Glyceraldehyde 3-phosphate in the cytosol. Fructose-bisphosphate aldolase (EC 4.1.2.13), encoded by WP_034561448.1 or WP_034562149.1.
- Dihydroxyacetone phosphate <=> Glyceraldehyde 3-phosphate in the cytosol. Triose-phosphate isomerase (EC 5.3.1.1), encoded by WP_034563448.1.
- D-Fructose 1,6-bisphosphate + H2O => D-Fructose 6-phosphate + Phosphate in the cytosol. Fructose-bisphosphatase (EC 3.1.3.11), encoded by WP_034563514.1.
- ATP + D-Fructose 6-phosphate => ADP + D-Fructose 1,6-bisphosphate + H+ in the cytosol. Phosphofructokinase (EC 2.7.1.11), encoded by WP_034559595.1.
- D-Glucose 6-phosphate <=> D-Fructose 6-phosphate in the cytosol. Glucose-6-phosphate isomerase (EC 5.3.1.9), encoded by WP_034560042.1.
- D-Glucose 6-phosphate + H2O => D-Glucose + Phosphate in the cytosol. Glucose-6-phosphate phosphatase (EC 3.1.3.9), encoded by WP_034562777.1.
- ATP + D-Glucose => ADP + D-Glucose 6-phosphate + H+ in the cytosol. Hexokinase (D-glucose:ATP) (EC 2.7.1.2), encoded by WP_034561656.1 or WP_034564414.1 or WP_084679896.1.
- Glycogen + Phosphate => D-Glucose 1-phosphate in the cytosol. Glycogen phosphorylase, no gene assigned.
- ATP + D-Glucose 1-phosphate + H+ => ADPglucose + Diphosphate in the cytosol. Glucose-1-phosphate adenylyltransferase (EC 2.7.7.27), encoded by WP_034563416.1.
- ADPglucose => ADP + Glycogen + H+ in the cytosol. Glycogen synthase (ADPGlc) (EC 2.4.1.21), no gene assigned.